EMBL GEMs Lactobacillus silagei JCM 19001 IWT126: Membrane Lipid Metabolism
Organism: Lactobacillus silagei JCM 19001 IWT126
18 reactions and 12 genes.
The model file names no subsystems; reactions are grouped by the subsystem or pathway that their identifiers have in BiGG, VMH, KEGG or MetaCyc, so a group may be only a fragment of its pathway.

- 2 Acetyl-CoA <-> Acetoacetyl-CoA + CoA in the cytosol. Acetyl-CoA C-acetyltransferase (EC 2.3.1.9), encoded by WP_089136908.1.
- Acetoacetyl-CoA + H+ + NADH <-> (S)-3-Hydroxybutanoyl-CoA + NAD+ in the cytosol. 3-hydroxyacyl-CoA dehydrogenase (acetoacetyl-CoA) (EC 1.1.1.35), encoded by WP_089136068.1.
- Acetyl-CoA + Butanoyl-CoA <-> 3-Oxohexanoyl-CoA + CoA in the cytosol. Acetyl-CoA C-acyltransferase (butanoyl-CoA) (r) (EC 2.3.1.9), encoded by WP_089136908.1.
- 3-Oxohexanoyl-CoA + H+ + NADH <-> (S)-3-Hydroxyhexanoyl-CoA + NAD+ in the cytosol. 3-hydroxyacyl-CoA dehydrogenase (3-oxohexanoyl-CoA) (EC 1.1.1.35), encoded by WP_089136068.1.
- Acetyl-CoA + ATP + Bicarbonate -> ADP + H+ + Malonyl-CoA + Phosphate in the cytosol. Acetyl-CoA carboxylase (EC 6.4.1.2), encoded by (WP_054655676.1 and WP_089136600.1 and WP_089136601.1 and WP_089136665.1) or (WP_089136600.1 and WP_089136601.1 and WP_089136603.1 and WP_089136665.1) or (WP_089136600.1 and WP_089136601.1 and WP_089136603.1 and WP_089136606.1 and WP_089136665.1).
- Acyl carrier protein + Malonyl-CoA <-> CoA + Malonyl-[acyl-carrier protein] in the cytosol. Malonyl-CoA-ACP transacylase (EC 2.3.1.86), encoded by WP_054655066.1 and WP_054656358.1.
- Acetyl-ACP + H+ + Malonyl-[acyl-carrier protein] -> Acyl carrier protein + Acetoacetyl-ACP + CO2 in the cytosol. Beta-ketoacyl-ACP synthase (EC 2.3.1.86), encoded by WP_054655069.1 or WP_089136604.1.
- Acyl carrier protein + Acetyl-CoA <-> Acetyl-ACP + CoA in the cytosol. Acetyl-CoA ACP transacylase (EC 2.3.1.86), encoded by WP_089136604.1 or (WP_054656358.1 and WP_089136604.1).
- Acetyl-CoA + H+ + Malonyl-[acyl-carrier protein] -> Acetoacetyl-ACP + CO2 + CoA in the cytosol. Beta-ketoacyl-ACP synthase (2) (EC 2.3.1.180), encoded by WP_089136604.1.
- H+ + Malonyl-[acyl-carrier protein] -> Acetyl-ACP + CO2 in the cytosol. Malonyl-ACP decarboxylase (EC 4.1.1.87), encoded by WP_089136604.1.
- Dodecanoyl-CoA (n-C12:0CoA) + FAD -> Trans-Dodec-2-enoyl-CoA + FADH2 in the cytosol. Acyl-CoA dehydrogenase (dodecanoyl-CoA) (EC 1.3.99.3), no gene assigned.
- (S)-3-Hydroxydodecanoyl-CoA <-> Trans-Dodec-2-enoyl-CoA + H2O in the cytosol. 3-hydroxyacyl-CoA dehydratase (3-hydroxydodecanoyl-CoA) (EC 4.2.1.74), no gene assigned.
- 3-Oxooctanoyl-CoA + H+ + NADH <-> (S)-3-Hydroxyoctanoyl-CoA + NAD+ in the cytosol. 3-hydroxyacyl-CoA dehydrogenase (3-oxooctanoyl-CoA) (EC 1.1.1.35), encoded by WP_089136068.1.
- 3-Oxodecanoyl-CoA + H+ + NADH <-> (S)-3-Hydroxydecanoyl-CoA + NAD+ in the cytosol. 3-hydroxyacyl-CoA dehydrogenase (3-oxodecanoyl-CoA) (EC 1.1.1.35), encoded by WP_089136068.1.
- 3-Oxododecanoyl-CoA + H+ + NADH <-> (S)-3-Hydroxydodecanoyl-CoA + NAD+ in the cytosol. 3-hydroxyacyl-CoA dehydrogenase (3-oxododecanoyl-CoA) (EC 1.1.1.35), encoded by WP_089136068.1.
- 3-Oxotetradecanoyl-CoA + H+ + NADH <-> (S)-3-Hydroxytetradecanoyl-CoA + NAD+ in the cytosol. 3-hydroxyacyl-CoA dehydrogenase (3-oxotetradecanoyl-CoA) (EC 1.1.1.35), encoded by WP_089136068.1.
- 3-Oxohexadecanoyl-CoA + H+ + NADH <-> (S)-3-Hydroxyhexadecanoyl-CoA + NAD+ in the cytosol. 3-hydroxyacyl-CoA dehydrogenase (3-oxohexadecanoyl-CoA) (EC 1.1.1.35), encoded by WP_089136068.1.
- 3-Oxooctadecanoyl-CoA + H+ + NADH <-> (S)-3-Hydroxyoctadecanoyl-CoA + NAD+ in the cytosol. 3-hydroxyacyl-CoA dehydrogenase (3-oxooctadecanoyl-CoA), peroxisomal (EC 1.1.1.35), encoded by WP_089136068.1.